S-adenosylmethioninamine biosynthesis in Heliorestis convoluta

Class: Amine and polyamine biosynthesis. Proteins placed by automatic annotation (unreviewed entries).

Sub-pathway: S-adenosylmethioninamine from S-adenosyl-L-methionine
Step 1 of 1: adenosylmethionine decarboxylase (EC 4.1.1.50). Genes: speD (FTV88_1011, A0A5Q2N0A2)
  S-adenosyl-L-methionine + H(+) = S-adenosyl 3-(methylsulfanyl)propylamine + CO2 [RHEA:15981]
